# Pentose and glucuronate interconversions - Brevibacterium spongiae
KEGG pathway bspo00040
Organism: Brevibacterium spongiae (Prokaryotes > Bacteria > Actinomycetota > Brevibacterium)
The steps and any description are KEGG's general ones. This genome's genes are matched to them by orthology.
Class: Metabolism > Carbohydrate metabolism

## Reactions
  UDP-glucose <=> UDP-glucuronate. UDP-glucose + H2O + 2 NAD+ <=> UDP-glucuronate + 2 NADH + 2 H+ (R00286, EC 1.1.1.22). Catalysed by UDPglucose 6-dehydrogenase: L1F31_03060, L1F31_10445.
  D-Xylulose <=> D-Xylulose 5-phosphate. ATP + D-Xylulose <=> ADP + D-Xylulose 5-phosphate (R01639, EC 2.7.1.17). Catalysed by xylulokinase: xylB (L1F31_13505).
  D-Glucose 1-phosphate => UDP-glucose. UTP + D-Glucose 1-phosphate <=> Diphosphate + UDP-glucose (R00289, EC 2.7.7.9). Catalysed by UTP--glucose-1-phosphate uridylyltransferase: galU (L1F31_03045), galU (L1F31_15070).
  2,5-Dioxopentanoate => 2-Oxoglutarate. 2,5-Dioxopentanoate + NADP+ + H2O <=> 2-Oxoglutarate + NADPH + H+ (R00264, EC 1.2.1.26). Catalysed by 2,5-dioxopentanoate dehydrogenase: L1F31_01340.
  2,5-Dioxopentanoate => 2-Oxoglutarate. 2,5-Dioxopentanoate + NAD+ + H2O <=> 2-Oxoglutarate + NADH + H+ (R11768, EC 1.2.1.-). Catalysed by alpha-ketoglutaric semialdehyde dehydrogenase: L1F31_15130.
  D-Ribulose 5-phosphate <=> D-Xylulose 5-phosphate (R01529, EC 5.1.3.1). Catalysed by ribulose-phosphate 3-epimerase: rpe (L1F31_10085).
  D-Ribitol 5-phosphate <=> D-Ribulose 5-phosphate. D-Ribitol 5-phosphate + NADP+ <=> D-Ribulose 5-phosphate + NADPH + H+ (R01525, EC 1.1.1.405). Catalysed by ribitol-5-phosphate 2-dehydrogenase (NADP+) / D-ribitol-5-phosphate cytidylyltransferase: L1F31_14280.
  D-Ribitol 5-phosphate <=> CDP-ribitol. CTP + D-Ribitol 5-phosphate <=> Diphosphate + CDP-ribitol (R02921, EC 2.7.7.40). Catalysed by ribitol-5-phosphate 2-dehydrogenase (NADP+) / D-ribitol-5-phosphate cytidylyltransferase: L1F31_14280.

## Compounds on the reference map, across all species
Pyruvate; 2-Oxoglutarate; UDP-glucose; D-Glucose 1-phosphate; Glycerone phosphate; Glycerol; UDP-glucuronate; D-Xylose; D-Glucuronate; D-Ribulose 5-phosphate; 2-Dehydro-3-deoxy-D-gluconate; D-Arabinose; D-Xylulose 5-phosphate; L-Arabinose; Glycolaldehyde; D-Ribulose; D-Xylulose; L-Xylulose; D-Galacturonate; Xylitol; 2,5-Dioxopentanoate; Pectate; Ribitol; D-Lyxose; D-Xylonate; L-Ribulose; D-Mannonate; L-Arabitol; D-Tagaturonate; 3-Dehydro-L-gulonate; Pectin; CDP-ribitol; L-Gulonate; D-Altronate; D-Fructuronate; D-Ribitol 5-phosphate; L-Ribulose 5-phosphate; L-Lyxose; D-Arabitol; D-Xylonolactone; Digalacturonate; L-Glyceraldehyde; D-Xylono-1,4-lactone; beta-D-Glucuronoside; L-Xylulose 5-phosphate; 2-Dehydro-3-deoxy-D-xylonate; 5-Dehydro-4-deoxy-D-glucuronate; (4S)-4,6-Dihydroxy-2,5-dioxohexanoate; (4R,5S)-4,5,6-Trihydroxy-2,3-dioxohexanoate; D-Glucuronate 1-phosphate; L-Xylonate; L-Lyxonate; 4-(4-Deoxy-alpha-D-gluc-4-enuronosyl)-D-galacturonate; L-Xylulose 1-phosphate; 3-Dehydro-L-gulonate 6-phosphate; L-Galactonate; 2-Dehydro-3-deoxy-L-galactonate; D-Ribulose 1-phosphate; 4-Deoxy-L-threo-hex-4-enopyranuronate

## Related pathways
  Glycolysis / Gluconeogenesis; Citrate cycle (TCA cycle); Pentose phosphate pathway; Galactose metabolism; Ascorbate and aldarate metabolism; Starch and sucrose metabolism; Amino sugar and nucleotide sugar metabolism; Glycerolipid metabolism; Inositol phosphate metabolism; Riboflavin metabolism
